Organism: Mus musculus (translated from human by orthology)

Regulation collected from pathway and interaction resources:
1. Ar (Androgen receptor) regulates transcription of [this gene product] [HTRIdb; PMID 20610535]
2. Foxp3 (Forkhead box protein P3) regulates transcription of [this gene product] [HTRIdb; PMID 20554955]
3. Binding partners, no direction known: Klhdc2 [ELM, HINT; PMID 30526872, 22119785, 33961781]

Target: Selenos
Identifier: Q9BCZ4
Protein name: Selenoprotein S